5-methoxycarbonylmethyl-2-thiouridine-tRNA biosynthesis in Synchytrium endobioticum

Class: tRNA modification. Proteins placed by automatic annotation (unreviewed entries).

Member: tRNA carboxymethyluridine synthase (EC 2.3.1.311). Genes: SeMB42_g02201 (A0A507DH79)
  uridine(34) in tRNA + acetyl-CoA + S-adenosyl-L-methionine + H2O = 5-(carboxymethyl)uridine(34) in tRNA + 5'-deoxyadenosine + L-methionine + CoA + 2 H(+) [RHEA:61020]
Other members. Genes: URM1 (SeMB42_g07264, A0A507BZT7), NCS2 (SeMB42_g05949, A0A507CN52), SeMB42_g04399 (A0A507CYM0), NCS6 (SeMB42_g04334, A0A507CYY3), SeMB42_g04047 (A0A507D214), SeMB42_g03927 (A0A507D2X1), SeMB42_g03402 (A0A507D707), UBA4 (SeMB42_g00595, A0A507DQ28), SeMB42_g00599 (A0A507DQB1)
